Activation of pre-replication complex

Organism: Digitaria exilis
Source: Plant Reactome R-DEX-9645850

Inferred computationally, by protein orthology, from the curated rice pathway; names of forms and residue numbers follow that pathway's proteins.

Parent pathway: G1/S transition

Steps in order:

1. Association of TOPBP1 with CDC45
Homologues of CDC45 + Homologues of TOPBP1 => TOPBP1:CDC45
Takes place in: nucleoplasm
Where:
  Homologues of CDC45 = any of Dexi8B01G0001330, Dexi3B01G0001560, Dexi3A01G0001430, Dexi8A01G0001450
  Homologues of TOPBP1 = any of Dexi9B01G0036960, Dexi9A01G0038030
  TOPBP1:CDC45 = complex of Homologues of CDC45, Homologues of TOPBP1
Leads to: step 2

2. Recruitment of CDC45
MCM10:active pre-RC + TOPBP1:CDC45 [nucleoplasm] => MCM10:active pre-RC:CDC45:TOPBP1 [nucleoplasm]
Where:
  MCM10:active pre-RC = complex of MCM2-7, origin of replication, Homologues of MCM10, ORC1-6
  MCM2-7 = complex of Homologues of MCM2, Homologues of MCM3, Homologues of MCM4, Homologues of MCM5, Homologues of MCM6, Homologues of MCM7
  Homologues of MCM2 = any of DexiUA01G0011630, Dexi8B01G0009000, DexiUA01G0024390, Dexi8A01G0010050
  Homologues of MCM3 = any of Dexi3B01G0021620, Dexi3A01G0021060
  Homologues of MCM4 = any of Dexi5A01G0017040, Dexi5B01G0017380
  Homologues of MCM5 = any of Dexi1B01G0029140, Dexi1A01G0030250
  Homologues of MCM6 = any of Dexi3A01G0006960, Dexi3B01G0006950
  Homologues of MCM7 = any of Dexi3B01G0033830, Dexi3A01G0032340
  Homologues of MCM10 = any of Dexi2B01G0023210, Dexi2A01G0024490
  ORC1-6 = complex of Homologues of ORC1, Homologues of ORC2, Homologues of ORC3, Homologues of ORC4, Homologues of ORC5, Homologues of ORC6
  Homologues of ORC1 = any of Dexi4B01G0004370, Dexi4A01G0006430
  Homologues of ORC2 = any of Dexi9B01G0044270, Dexi9A01G0044940
  Homologues of ORC3 = any of Dexi2B01G0012930, Dexi9B01G0023400
  Homologues of ORC4 = any of Dexi5A01G0023640, Dexi5B01G0023840
  Homologues of ORC5 = any of Dexi9A01G0007990, Dexi9B01G0007560
  Homologues of ORC6 = any of Dexi2B01G0032790, Dexi2A01G0034040
  MCM10:active pre-RC:CDC45:TOPBP1 = complex of TOPBP1:CDC45, MCM10:active pre-RC
Leads to: step 3

3. Association of RPA proteins with Pre-RC at origin
MCM10:active pre-RC:CDC45:TOPBP1 + RPA-B + RPA-C => MCM10:active pre-RC:CDC45:TOPBP1:RPA-BC
Takes place in: nucleoplasm
Where:
  RPA-B = complex of Dexi9A01G0043050, Ghost homologue of RPA2A, Homologues of RPA3
  Homologues of RPA3 = any of Dexi5B01G0011450, Dexi5A01G0011080, Dexi5A01G0011170
  RPA-C = complex of Homologues of RPA3, Homologues of RPA1C, Ghost homologue of RPA2C
  Homologues of RPA1C = any of Dexi3B01G0008770, Dexi3A01G0008600
  MCM10:active pre-RC:CDC45:TOPBP1:RPA-BC = complex of MCM10:active pre-RC:CDC45:TOPBP1, RPA-B, RPA-C

4. Displacement of CDC6 from pre-replication complex
Pre-RC => Origin:ORC:MCM2-7 + Homologues of CDC6
Takes place in: nucleoplasm
Where:
  Pre-RC = complex of 2 MCM2-7, ORC1-6, Homologues of CDC6
  Homologues of CDC6 = any of Dexi5B01G0005200, Dexi5A01G0032950, Dexi5B01G0033090
  Origin:ORC:MCM2-7 = complex of 2 MCM2-7, Origin of replication:ORC1-6
  Origin of replication:ORC1-6 = complex of ORC1-6, origin of replication
Follows, from another pathway: Loading of MCM2-7 (in Assembly of pre-replication complex)
Leads to: step 5

5. Association of MCM10 with pre-replication complex
Origin:ORC:MCM2-7 [nucleoplasm] + Homologues of MCM10 [nucleoplasm] => MCM10:active pre-RC

Participating genes (43): Dexi1A01G0030250, Dexi1B01G0029140, Dexi2A01G0024490, Dexi2A01G0034040, Dexi2B01G0012930, Dexi2B01G0023210, Dexi2B01G0032790, Dexi3A01G0001430, Dexi3A01G0006960, Dexi3A01G0008600, Dexi3A01G0021060, Dexi3A01G0032340, Dexi3B01G0001560, Dexi3B01G0006950, Dexi3B01G0008770, Dexi3B01G0021620, Dexi3B01G0033830, Dexi4A01G0006430, Dexi4B01G0004370, Dexi5A01G0011080, Dexi5A01G0011170, Dexi5A01G0017040, Dexi5A01G0023640, Dexi5A01G0032950, Dexi5B01G0005200, Dexi5B01G0011450, Dexi5B01G0017380, Dexi5B01G0023840, Dexi5B01G0033090, Dexi8A01G0001450, Dexi8A01G0010050, Dexi8B01G0001330, Dexi8B01G0009000, Dexi9A01G0007990, Dexi9A01G0038030, Dexi9A01G0043050, Dexi9A01G0044940, Dexi9B01G0007560, Dexi9B01G0023400, Dexi9B01G0036960, Dexi9B01G0044270, DexiUA01G0011630, DexiUA01G0024390